Target: Rab26
Organism: Rattus norvegicus (translated from human by orthology)
Evidence: text mining, prediction, high-throughput screens or automatic expansion of pathway diagrams; not curated as such by hand
Identifier: P51156
Protein name: Ras-related protein Rab-26

Text-mined or predicted regulation:
- Bhlha15 (Class A basic helix-loop-helix protein 15) induces transcription of Rab26 [IntAct, DoRothEA confidence D; PMID 20038531]
- Transcription factors without a cited paper, each regulates transcription of Rab26: A0A0G2K7Q3, Cebpd, Etv4, Neurod1, Pax6, Six5, Thap1, Zbtb7a, Zeb1 [ReMap, DoRothEA confidence D]; A0A8I5ZMQ8, Egr1, Fos, Foxa1, Hnf4a, Mitf, Tfap2c, Zfp263 [PAZAR, DoRothEA confidence D]; A6KC47 [PAZAR, ReMap, DoRothEA confidence B]; Srebf1, Srebf2 [JASPAR, ReMap, DoRothEA confidence C]